A KEGG organism pathway
Organism: Daphnia pulex (common water flea) (Eukaryotes > Animals > other Arthropods > Crustaceans)
Projected from a reference pathway through KEGG orthologs, so not all of it need apply to this organism.

## Reactions
2-Oxo-3-hydroxy-4-phosphobutanoate <=> O-Phospho-4-hydroxy-L-threonine. O-Phospho-4-hydroxy-L-threonine + 2-Oxoglutarate <=> 2-Oxo-3-hydroxy-4-phosphobutanoate + L-Glutamate (R05085, EC 2.6.1.52). Catalysed by phosphoserine aminotransferase: DAPPUDRAFT_306988.
Pyridoxine phosphate => Pyridoxal phosphate. Pyridoxine phosphate + Oxygen <=> Hydrogen peroxide + Pyridoxal phosphate (R00278, EC 1.4.3.5). Catalysed by pyridoxamine 5'-phosphate oxidase: DAPPUDRAFT_129869.
Pyridoxal => Pyridoxal phosphate. ATP + Pyridoxal <=> ADP + Pyridoxal phosphate (R00174, EC 2.7.1.35). Catalysed by pyridoxine kinase: DAPPUDRAFT_198770.
Pyridoxal phosphate => Pyridoxal. Pyridoxal phosphate + H2O <=> Pyridoxal + Orthophosphate (R00173, EC 3.1.3.74). Catalysed by pyridoxal phosphate phosphatase PHOSPHO2: DAPPUDRAFT_230482.
Pyridoxine <=> Pyridoxal. Pyridoxine + Oxygen <=> Pyridoxal + Hydrogen peroxide (R01711, EC 1.4.3.5). Catalysed by pyridoxamine 5'-phosphate oxidase: DAPPUDRAFT_129869.
Pyridoxine => Pyridoxine phosphate. ATP + Pyridoxine <=> ADP + Pyridoxine phosphate (R01909, EC 2.7.1.35). Catalysed by pyridoxine kinase: DAPPUDRAFT_198770.
Pyridoxine phosphate => Pyridoxine. Pyridoxine + Orthophosphate <=> Pyridoxine phosphate + H2O (R01911, EC 3.1.3.74). Catalysed by pyridoxal phosphate phosphatase PHOSPHO2: DAPPUDRAFT_230482.
Pyridoxamine phosphate => Pyridoxal phosphate. Pyridoxamine phosphate + H2O + Oxygen <=> Pyridoxal phosphate + Ammonia + Hydrogen peroxide (R00277, EC 1.4.3.5). Catalysed by pyridoxamine 5'-phosphate oxidase: DAPPUDRAFT_129869.
Pyridoxamine <=> Pyridoxal. Pyridoxamine + H2O + Oxygen <=> Pyridoxal + Ammonia + Hydrogen peroxide (R01710, EC 1.4.3.5). Catalysed by pyridoxamine 5'-phosphate oxidase: DAPPUDRAFT_129869.
Pyridoxamine => Pyridoxamine phosphate. ATP + Pyridoxamine <=> ADP + Pyridoxamine phosphate (R02493, EC 2.7.1.35). Catalysed by pyridoxine kinase: DAPPUDRAFT_198770.
Pyridoxamine phosphate => Pyridoxamine. Pyridoxamine + Orthophosphate <=> Pyridoxamine phosphate + H2O (R02494, EC 3.1.3.74). Catalysed by pyridoxal phosphate phosphatase PHOSPHO2: DAPPUDRAFT_230482.

The pathway described above: Vitamin B6 metabolism - Daphnia pulex (common water flea)
KEGG pathway dpx00750
Class: Metabolism > Metabolism of cofactors and vitamins
